EMBL GEMs Virgibacillus proomii V P: Transport, Outer Membrane Porin
Organism: Virgibacillus proomii V P
68 reactions and 3 genes.
The model file names no subsystems; reactions are grouped by the subsystem or pathway that their identifiers have in BiGG, VMH, KEGG or MetaCyc, so a group may be only a fragment of its pathway.

- 2',3'-Cyclic AMP [extracellular space] <=> 2',3'-Cyclic AMP [periplasm]. 23cAMP transport via diffusion (extracellular to periplasm), no gene assigned.
- 2',3'-Cyclic CMP [extracellular space] <=> 2',3'-Cyclic CMP [periplasm]. 23cCMP transport via diffusion (extracellular to periplasm), no gene assigned.
- 2',3'-Cyclic GMP [extracellular space] <=> 2',3'-Cyclic GMP [periplasm]. 23cGMP transport via diffusion (extracellular to periplasm), no gene assigned.
- 2',3'-Cyclic UMP [extracellular space] <=> 2',3'-Cyclic UMP [periplasm]. 23cUMP transport via diffusion (extracellular to periplasm), no gene assigned.
- 3 Hydroxyphenylacetic acid [extracellular space] <=> 3 Hydroxyphenylacetic acid [periplasm]. 3 hydroxyphenylacetic acid transport via diffusion extracellular to periplasm, encoded by WP_077319456.1.
- N-Acetyl-D-glucosamine [extracellular space] <=> N-Acetyl-D-glucosamine [periplasm]. N-Acetyl-D-glucosamine transport via diffusion (extracellular to periplasm), no gene assigned.
- Acetate [extracellular space] <=> Acetate [periplasm]. Acetate transport via diffusion (extracellular to periplasm), encoded by WP_077319958.1.
- D-Alanyl-D-alanine [extracellular space] <=> D-Alanyl-D-alanine [periplasm]. D-alanyl-D-alanine (DalaDala) transport via diffusion (extracellular to periplasm), no gene assigned.
- L-Asparagine [extracellular space] <=> L-Asparagine [periplasm]. L-asparagine transport via diffusion (extracellular to periplasm), no gene assigned.
- Butyrate (n-C4:0) [extracellular space] <=> Butyrate (n-C4:0) [periplasm]. Butyrate transport via diffusion (extracellular to periplasm), encoded by WP_077319958.1.
- Calcium [extracellular space] <=> Calcium [periplasm]. Calcium (Ca+2) transport via diffusion (extracellular to periplasm) (EC 3.6.3.8), encoded by WP_077319958.1.
- Cadmium [extracellular space] <=> Cadmium [periplasm]. Cadmium (Cd+2) transport via diffusion (extracellular to periplasm), encoded by WP_077319958.1.
- Cys-Gly [extracellular space] <=> Cys-Gly [periplasm]. L-Cysteinylglycine transport via diffusion (extracellular to periplasm), no gene assigned.
- Chloride [extracellular space] <=> Chloride [periplasm]. Chloride (Cl-1) transport via diffusion (extracellular to periplasm), encoded by WP_077319958.1.
- CO2 [extracellular space] <=> CO2 [periplasm]. CO2 transport via diffusion (extracellular to periplasm), encoded by WP_077319958.1.
- Co2+ [extracellular space] <=> Co2+ [periplasm]. Cobalt (Co+2) transport via diffusion (extracellular to periplasm), encoded by WP_077319958.1.
- L-Carnitine [extracellular space] <=> L-Carnitine [periplasm]. L-carnitine transport via diffusion (extracellular to periplasm), no gene assigned.
- Cytosine [extracellular space] <=> Cytosine [periplasm]. Cytosine transport via diffusion (extracellular to periplasm), no gene assigned.
- Cu2+ [extracellular space] <=> Cu2+ [periplasm]. Copper (Cu+2) transport via diffusion (extracellular to periplasm), encoded by WP_077319958.1.
- L-Cysteine [extracellular space] <=> L-Cysteine [periplasm]. L-cysteine transport via diffusion (extracellular to periplasm), no gene assigned.
- D-Alanine [extracellular space] <=> D-Alanine [periplasm]. D-Alanine transport via diffusion (extracellular to periplasm), no gene assigned.
- D Arabinose [extracellular space] <=> D Arabinose [periplasm]. D-arabinose transport via diffusion (extracellular to periplasm), encoded by WP_077319456.1.
- Decanoate (n-C10:0) [extracellular space] <=> Decanoate (n-C10:0) [periplasm]. Decanoate transport via diffusion (extracellular to periplasm), no gene assigned.
- Ethanol [extracellular space] <=> Ethanol [periplasm]. Ethanol transport via diffusion (extracellular to periplasm), encoded by WP_077319958.1.
- Fe2+ [extracellular space] <=> Fe2+ [periplasm]. Iron (II) transport via diffusion (extracellular to periplasm), encoded by WP_077319958.1.
- Fe3+ [extracellular space] <=> Fe3+ [periplasm]. Iron (III) transport via diffusion (extracellular to periplasm), encoded by WP_077319958.1.
- Formate [extracellular space] <=> Formate [periplasm]. Formate transport via diffusion (extracellular to periplasm), encoded by WP_077319958.1.
- Sn-Glycero-3-phosphoethanolamine [extracellular space] <=> Sn-Glycero-3-phosphoethanolamine [periplasm]. Glycero-3-phosphoethanolamine transport via diffusion (extracellular to periplasm), no gene assigned.
- D-Glucuronate [extracellular space] <=> D-Glucuronate [periplasm]. D-glucuronat transport via diffusion (extracellular to periplasm), encoded by WP_077319958.1.
- Glycerol [extracellular space] <=> Glycerol [periplasm]. Glycerol transport via diffusion (extracellular to periplasm), encoded by WP_077319958.1.
- Guanosine [extracellular space] <=> Guanosine [periplasm]. Guanosine transport via diffusion (extracellular to periplasm), no gene assigned.
- H2O [extracellular space] <=> H2O [periplasm]. H2O transport via diffusion (extracellular to periplasm), encoded by WP_077319958.1 or WP_077320144.1 (can also be spontaneous).
- Hydrogen sulfide [extracellular space] <=> Hydrogen sulfide [periplasm]. H2s transport via diffusion (extracellular to periplasm), no gene assigned.
- H2 [extracellular space] <=> H2 [periplasm]. Hydrogen transport via diffusion (extracellular to periplasm), encoded by WP_077319958.1.
- H+ [extracellular space] <=> H+ [periplasm]. Proton transport via diffusion (extracellular to periplasm), encoded by WP_077319958.1.
- Hypoxanthine [extracellular space] <=> Hypoxanthine [periplasm]. Hypoxanthine transport via diffusion (extracellular to periplasm), encoded by WP_077319958.1.
- L-Isoleucine [extracellular space] <=> L-Isoleucine [periplasm]. L-isoleucine transport via diffusion (extracellular to periplasm), encoded by WP_077319958.1.
- Myo-Inositol [extracellular space] <=> Myo-Inositol [periplasm]. Inositol transport via diffusion (extracellular to periplasm), no gene assigned.
- Potassium [extracellular space] <=> Potassium [periplasm]. Potassium transport via diffusion (extracellular to periplasm), encoded by WP_077319958.1.
- L-Leucine [extracellular space] <=> L-Leucine [periplasm]. L-leucine transport via diffusion (extracellular to periplasm), encoded by WP_077319958.1.
- Melibiose [extracellular space] <=> Melibiose [periplasm]. Melibiose transport via diffusion (extracellular to periplasm), no gene assigned.
- Magnesium [extracellular space] <=> Magnesium [periplasm]. Magnesium (Mg+2) transport via diffusion (extracellular to periplasm), encoded by WP_077319958.1.
- Mn2+ [extracellular space] <=> Mn2+ [periplasm]. Manganese (Mn+2) transport via diffusion (extracellular to periplasm), encoded by WP_077319958.1.
- Methanesulfonate [extracellular space] <=> Methanesulfonate [periplasm]. Methanesulfonate transport via diffusion (extracellular to periplasm), encoded by WP_077319958.1.
- Nitrous oxide [extracellular space] <=> Nitrous oxide [periplasm]. Nitrious oxide transport via diffusion (extracellular to periplasm), no gene assigned.
- Sodium [extracellular space] <=> Sodium [periplasm]. Sodium transport via diffusion (extracellular to periplasm), encoded by WP_077319958.1.
- Ammonium [extracellular space] <=> Ammonium [periplasm]. Ammonia transport via diffusion (extracellular to periplasm), encoded by WP_077319958.1 (can also be spontaneous).
- Nickel [extracellular space] <=> Nickel [periplasm]. Nickel transport via diffusion (extracellular to periplasm), encoded by WP_077319958.1.
- Nitrite [extracellular space] <=> Nitrite [periplasm]. Nitrite transport via diffusion (extracellular to periplasm), encoded by WP_077319958.1.
- Nitrate [extracellular space] <=> Nitrate [periplasm]. Nitrate transport via diffusion (extracellular to periplasm), encoded by WP_077319958.1.
- Octanoate (n-C8:0) [extracellular space] <=> Octanoate (n-C8:0) [periplasm]. Octanoate transport via diffusion (extracellular to periplasm), no gene assigned.
- Phosphate [extracellular space] <=> Phosphate [periplasm]. Phosphate transport via diffusion (extracellular to periplasm), encoded by WP_077319958.1.
- (R)-Pantothenate [extracellular space] <=> (R)-Pantothenate [periplasm]. Pantothenate transport via diffusion (extracellular to periplasm), no gene assigned.
- Propionate (n-C3:0) [extracellular space] <=> Propionate (n-C3:0) [periplasm]. Propionate transport via diffusion, encoded by WP_077319958.1.
- Phenylpropanoate [extracellular space] <=> Phenylpropanoate [periplasm]. 3-phenylpropionate transport via diffusion (extracellular to periplasm), no gene assigned.
- L-Proline [extracellular space] <=> L-Proline [periplasm]. L-proline transport via diffusion (extracellular to periplasm), no gene assigned.
- Putrescine [extracellular space] <=> Putrescine [periplasm]. Putrescine transport via diffusion (extracellular to periplasm), no gene assigned.
- Pyruvate [extracellular space] <=> Pyruvate [periplasm]. Pyruvate transport via diffusion (extracellular to periplasm), encoded by WP_077319958.1.
- Salicin [extracellular space] <=> Salicin [periplasm]. Salicin transport transport via diffusion extracellular to periplasm, encoded by WP_077319456.1.
- Sulfite [extracellular space] <=> Sulfite [periplasm]. Sulfite transport via diffusion (extracellular to periplasm), encoded by WP_077319958.1.
- Sulfate [extracellular space] <=> Sulfate [periplasm]. Sulfate transport via diffusion (extracellular to periplasm), encoded by WP_077319958.1.
- Sucrose [extracellular space] <=> Sucrose [periplasm]. Sucrose transport transport via diffusion (extracellular to periplasm), no gene assigned.
- Taurine [extracellular space] <=> Taurine [periplasm]. Taurine transport via diffusion (extracellular to periplasm), encoded by WP_077319958.1.
- L-Threonine [extracellular space] <=> L-Threonine [periplasm]. L-threonine transport via diffusion (extracellular to periplasm), no gene assigned.
- Thiosulfate [extracellular space] <=> Thiosulfate [periplasm]. Thiosulfate transport via diffusion (extracellular to periplasm), encoded by WP_077319958.1.
- Uracil [extracellular space] <=> Uracil [periplasm]. Uracil transport via diffusion (extracellular to periplasm), no gene assigned.
- L-Valine [extracellular space] <=> L-Valine [periplasm]. L-valine transport via diffusion (extracellular to periplasm), encoded by WP_077319958.1.
- Zinc [extracellular space] <=> Zinc [periplasm]. Zinc (Zn+2) transport via diffusion (extracellular to periplasm), encoded by WP_077319958.1.

Genes: WP_077319456.1, WP_077319958.1, WP_077320144.1